Riboflavin biosynthesis in Shouchella clausii KSM-K16

Class: Cofactor biosynthesis. Proteins placed by automatic annotation (unreviewed entries).

Sub-pathway: 5-amino-6-(D-ribitylamino)uracil from GTP
Step 2 of 4: diaminohydroxyphosphoribosylaminopyrimidine deaminase (EC 3.5.4.26); 5-amino-6-(5-phosphoribosylamino)uracil reductase (EC 1.1.1.193). Genes: ribG (ABC3987, Q5WAU2)
  2,5-diamino-6-hydroxy-4-(5-phosphoribosylamino)-pyrimidine + H2O + H(+) = 5-amino-6-(5-phospho-D-ribosylamino)uracil + NH4(+) [RHEA:21868]
  5-amino-6-(5-phospho-D-ribitylamino)uracil + NADP(+) = 5-amino-6-(5-phospho-D-ribosylamino)uracil + NADPH + H(+) [RHEA:17845]
